Fructose and mannose metabolism - Tauraco erythrolophus (red-crested turaco)
KEGG pathway teo00051
Organism: Tauraco erythrolophus (red-crested turaco) (Eukaryotes > Animals > Birds > other Neoaves)
Derived from the reference map by orthology, which does not show that the pathway is active here.
Only part of this genome's gene assignments is listed here.
Class: Metabolism > Carbohydrate metabolism

GDP-Man biosynthesis, Man => GDP-Man (module M01015, complete in this genome):
1. D-Mannose => D-Mannose 6-phosphate. ATP + D-Mannose <=> ADP + D-Mannose 6-phosphate (R01326, EC 2.7.1.1). Catalysed by hexokinase: HK3 (104373935), HKDC1 (104375564), HK1 (104380838), 104383452.
2. D-Mannose 6-phosphate <=> D-Mannose 1-phosphate (R01818, EC 5.4.2.8). Catalysed by phosphomannomutase: PMM2 (104376442).
3. D-Mannose 1-phosphate => GDP-mannose. GTP + D-Mannose 1-phosphate <=> Diphosphate + GDP-mannose (R00885, EC 2.7.7.13). Catalysed by mannose-1-phosphate guanylyltransferase: GMPPA (104378968).

GDP-L-Fuc biosynthesis, GDP-Man => GDP-L-Fuc (module M01016, complete in this genome):
1. GDP-mannose => GDP-4-dehydro-6-deoxy-D-mannose. GDP-mannose <=> GDP-4-dehydro-6-deoxy-D-mannose + H2O (R00888, EC 4.2.1.47). Catalysed by GDPmannose 4,6-dehydratase: GMDS (104373720).
2. GDP-4-dehydro-6-deoxy-D-mannose => GDP-L-fucose. GDP-L-fucose + NADP+ <=> GDP-4-dehydro-6-deoxy-D-mannose + NADPH + H+ (R05692, EC 1.1.1.271). Catalysed by GDP-L-fucose synthase: TSTA3 (104378716).

Further reactions:
  D-Fructose 6-phosphate <=> D-Mannose 6-phosphate. D-Mannose 6-phosphate <=> D-Fructose 6-phosphate (R00772, EC 5.3.1.8). Catalysed by mannose-6-phosphate isomerase: MPI (104384107).
  D-Fructose => D-Fructose 6-phosphate. ATP + D-Fructose <=> ADP + D-Fructose 6-phosphate (R00760, EC 2.7.1.1). Catalysed by hexokinase: HK3, HKDC1, HK1, 104383452.
  D-Fructose 6-phosphate => D-Fructose 1,6-bisphosphate. ATP + D-Fructose 6-phosphate <=> ADP + D-Fructose 1,6-bisphosphate (R00756, EC 2.7.1.11). Catalysed by 6-phosphofructokinase 1: PFKP (104374561).
  D-Fructose 1,6-bisphosphate => D-Fructose 6-phosphate. D-Fructose 1,6-bisphosphate + H2O <=> D-Fructose 6-phosphate + Orthophosphate (R00762, EC 3.1.3.11). Catalysed by fructose-1,6-bisphosphatase I: FBP1 (104380719), FBP2 (104380729).
  D-Fructose 1,6-bisphosphate <=> D-Glyceraldehyde 3-phosphate. D-Fructose 1,6-bisphosphate <=> Glycerone phosphate + D-Glyceraldehyde 3-phosphate (R01068, EC 4.1.2.13). Catalysed by fructose-bisphosphate aldolase, class I: ALDOB (104375378), ALDOC (104382543).
  D-Glyceraldehyde 3-phosphate <=> Glycerone phosphate (R01015, EC 5.3.1.1). Catalysed by triosephosphate isomerase (TIM): TPI1 (104371944).
  beta-D-Fructose 2,6-bisphosphate => D-Fructose 6-phosphate. beta-D-Fructose 2,6-bisphosphate + H2O <=> D-Fructose 6-phosphate + Orthophosphate (R00763, EC 3.1.3.46). Catalysed by 6-phosphofructo-2-kinase / fructose-2,6-biphosphatase 3: PFKFB3 (104371723); fructose-2,6-bisphosphatase: TIGAR (104370662); 6-phosphofructo-2-kinase / fructose-2,6-biphosphatase 2: PFKFB2 (104382635); 6-phosphofructo-2-kinase / fructose-2,6-biphosphatase 4: 104374034.
  D-Fructose 1-phosphate <=> Glycerone phosphate + D-Glyceraldehyde (R02568, EC 4.1.2.13). Catalysed by fructose-bisphosphate aldolase, class I: ALDOB, ALDOC.
  D-Glyceraldehyde => D-Glyceraldehyde 3-phosphate. ATP + D-Glyceraldehyde <=> ADP + D-Glyceraldehyde 3-phosphate (R01059, EC 2.7.1.28). Catalysed by triose/dihydroxyacetone kinase / FAD-AMP lyase (cyclizing): TKFC (104371808).
  beta-D-Fructose 2,6-bisphosphate => beta-D-Fructose 6-phosphate. beta-D-Fructose 2,6-bisphosphate + H2O <=> beta-D-Fructose 6-phosphate + Orthophosphate (R02731, EC 3.1.3.46). Catalysed by 6-phosphofructo-2-kinase / fructose-2,6-biphosphatase 3: PFKFB3; fructose-2,6-bisphosphatase: TIGAR.
  D-Sorbitol <=> D-Fructose. D-Sorbitol + NAD+ <=> D-Fructose + NADH + H+ (R00875, EC 1.1.1.14). Catalysed by L-iditol 2-dehydrogenase: SORD (104381059).
  D-Sorbitol <=> alpha-D-Glucose. D-Sorbitol + NADP+ <=> alpha-D-Glucose + NADPH + H+ (R01787, EC 1.1.1.21). Catalysed by aldehyde reductase: 104370507, 104372573, AKR1B1 (104381732), 104381734.
  L-Fucose => L-Fucose 1-phosphate. ATP + L-Fucose <=> ADP + L-Fucose 1-phosphate (R03161, EC 2.7.1.52). Catalysed by fucokinase: FCSK (104376072).
  L-Fucose 1-phosphate <=> GDP-L-fucose. GTP + L-Fucose 1-phosphate <=> Diphosphate + GDP-L-fucose (R01951, EC 2.7.7.30). Catalysed by fucose-1-phosphate guanylyltransferase: FPGT (104383435).

Modules complete in this genome:
  GDP-L-Fuc biosynthesis, GDP-Man => GDP-L-Fuc (M01016)
  GDP-Man biosynthesis, Man => GDP-Man (M01015)
  GDP-Man biosynthesis, Fru-6P => GDP-Man (M01000)
